A KEGG organism pathway
Organism: Mycolicibacterium vanbaalenii (Prokaryotes > Bacteria > Actinomycetota > Mycolicibacterium)
Projected from a reference pathway through KEGG orthologs, so not all of it need apply to this organism.

Reaction sequence 1 (genes listed for only part of it):
1) Sulfur-carrier protein => Adenylyl-[sulfur-carrier protein]. Reaction R07459. No gene is listed for this step.
2) Adenylyl-[sulfur-carrier protein] => Thiocarboxy-[sulfur-carrier protein]. Reaction R07461. No gene is listed for this step.
3) New starting compound: Glycine => Iminoglycine. Glycine + Oxygen <=> Iminoglycine + Hydrogen peroxide (R07463, EC 1.4.3.19). Catalysed by glycine oxidase: Mvan_0708.
4) 1-Deoxy-D-xylulose 5-phosphate + Iminoglycine + Thiocarboxy-[sulfur-carrier protein] => 2-[(2R,5Z)-2-Carboxy-4-methylthiazol-5(2H)-ylidene]ethyl phosphate. 1-Deoxy-D-xylulose 5-phosphate + Iminoglycine + Thiocarboxy-[sulfur-carrier protein] <=> 2-[(2R,5Z)-2-Carboxy-4-methylthiazol-5(2H)-ylidene]ethyl phosphate + Sulfur-carrier protein + 2 H2O (R10247, EC 2.8.1.10). Catalysed by thiazole synthase: Mvan_0710.
5) 2-[(2R,5Z)-2-Carboxy-4-methylthiazol-5(2H)-ylidene]ethyl phosphate => 2-(2-Carboxy-4-methylthiazol-5-yl)ethyl phosphate. Reaction R09977. No gene is listed for this step.
6) New starting compound: Aminoimidazole ribotide => 4-Amino-2-methyl-5-(phosphooxymethyl)pyrimidine. Aminoimidazole ribotide + S-Adenosyl-L-methionine <=> 4-Amino-2-methyl-5-(phosphooxymethyl)pyrimidine + 5'-Deoxyadenosine + L-Methionine + Formate + CO (R03472, EC 4.1.99.17). Catalysed by phosphomethylpyrimidine synthase: Mvan_0725.
7) 4-Amino-2-methyl-5-(phosphooxymethyl)pyrimidine => 4-Amino-5-hydroxymethyl-2-methylpyrimidine diphosphate. ATP + 4-Amino-2-methyl-5-(phosphooxymethyl)pyrimidine <=> ADP + 4-Amino-5-hydroxymethyl-2-methylpyrimidine diphosphate (R04509, EC 2.7.4.7). Catalysed by hydroxymethylpyrimidine/phosphomethylpyrimidine kinase: Mvan_0724.
8) 4-Amino-5-hydroxymethyl-2-methylpyrimidine diphosphate + 2-(2-Carboxy-4-methylthiazol-5-yl)ethyl phosphate => Thiamin monophosphate. 4-Amino-5-hydroxymethyl-2-methylpyrimidine diphosphate + 2-(2-Carboxy-4-methylthiazol-5-yl)ethyl phosphate <=> Thiamin monophosphate + Diphosphate + CO2 (R10712, EC 2.5.1.3). Catalysed by thiamine-phosphate pyrophosphorylase: Mvan_0707.
9) Thiamin monophosphate => Thiamin diphosphate. ATP + Thiamin monophosphate <=> ADP + Thiamin diphosphate (R00617, EC 2.7.4.16). Catalysed by thiamine-monophosphate kinase: Mvan_2151.

Reaction sequence 2 (genes listed for only part of it):
1) 5-(2-Hydroxyethyl)-4-methylthiazole => 4-Methyl-5-(2-phosphooxyethyl)thiazole. Reaction R04448. No gene is listed for this step.
2) New starting compound: 4-Amino-5-hydroxymethyl-2-methylpyrimidine => 4-Amino-2-methyl-5-(phosphooxymethyl)pyrimidine. ATP + 4-Amino-5-hydroxymethyl-2-methylpyrimidine <=> ADP + 4-Amino-2-methyl-5-(phosphooxymethyl)pyrimidine (R03471, EC 2.7.1.49). Catalysed by hydroxymethylpyrimidine/phosphomethylpyrimidine kinase: Mvan_0724.
3) 4-Amino-2-methyl-5-(phosphooxymethyl)pyrimidine => 4-Amino-5-hydroxymethyl-2-methylpyrimidine diphosphate. Reaction R04509 (Mvan_0724), as in step 7 of reaction sequence 1.
4) 4-Amino-5-hydroxymethyl-2-methylpyrimidine diphosphate + 4-Methyl-5-(2-phosphooxyethyl)thiazole => Thiamin monophosphate. 4-Amino-5-hydroxymethyl-2-methylpyrimidine diphosphate + 4-Methyl-5-(2-phosphooxyethyl)thiazole <=> Diphosphate + Thiamin monophosphate (R03223, EC 2.5.1.3). Catalysed by thiamine-phosphate pyrophosphorylase: Mvan_0707.

Further reactions:
* Thiamin monophosphate => Thiamine. Thiamin monophosphate + H2O <=> Thiamine + Orthophosphate (R02135, EC 3.1.3.1, 3.1.3.100). Catalysed by alkaline phosphatase: Mvan_3577; ribosome biogenesis GTPase / thiamine phosphate phosphatase: Mvan_1770.
* Thiamin diphosphate => Thiamin monophosphate. Thiamin diphosphate + H2O <=> Thiamin monophosphate + Orthophosphate (R00615, EC 3.6.1.-). Catalysed by ribosome biogenesis GTPase / thiamine phosphate phosphatase: Mvan_1770.
* Thiamin diphosphate => Thiamin triphosphate. Thiamin diphosphate + ADP <=> Thiamin triphosphate + AMP (R11319, EC 2.7.4.3). Catalysed by adenylate kinase: Mvan_1348.
* Thiamine => 4-Amino-5-hydroxymethyl-2-methylpyrimidine + 5-(2-Hydroxyethyl)-4-methylthiazole. Thiamine + H2O <=> 4-Amino-5-hydroxymethyl-2-methylpyrimidine + 5-(2-Hydroxyethyl)-4-methylthiazole + H+ (R02133, EC 3.5.99.2). Catalysed by thiaminase (transcriptional activator TenA): Mvan_2973.
* N-Formyl-4-amino-5-aminomethyl-2-methylpyrimidine => 4-Amino-5-aminomethyl-2-methylpyrimidine. N-Formyl-4-amino-5-aminomethyl-2-methylpyrimidine + H2O <=> 4-Amino-5-aminomethyl-2-methylpyrimidine + Formate (R11313, EC 3.5.1.-). Catalysed by formylaminopyrimidine deformylase / aminopyrimidine aminohydrolase: Mvan_1517.
* 4-Amino-5-aminomethyl-2-methylpyrimidine => 4-Amino-5-hydroxymethyl-2-methylpyrimidine. 4-Amino-5-aminomethyl-2-methylpyrimidine + H2O <=> 4-Amino-5-hydroxymethyl-2-methylpyrimidine + Ammonia (R09993, EC 3.5.99.2, 3.5.99.-). Catalysed by thiaminase (transcriptional activator TenA): Mvan_2973; formylaminopyrimidine deformylase / aminopyrimidine aminohydrolase: Mvan_1517.
* D-Glyceraldehyde 3-phosphate + Pyruvate => 1-Deoxy-D-xylulose 5-phosphate. Pyruvate + D-Glyceraldehyde 3-phosphate <=> 1-Deoxy-D-xylulose 5-phosphate + CO2 (R05636, EC 2.2.1.7). Catalysed by 1-deoxy-D-xylulose-5-phosphate synthase: Mvan_2477.
* [Enzyme]-cysteine + L-Cysteine => [Enzyme]-S-sulfanylcysteine. [Enzyme]-cysteine + L-Cysteine <=> [Enzyme]-S-sulfanylcysteine + L-Alanine (R07460, EC 2.8.1.7). Catalysed by cysteine desulfurase: Mvan_2105.

Name of this pathway: Thiamine metabolism - Mycolicibacterium vanbaalenii
KEGG pathway mva00730
Class: Metabolism > Metabolism of cofactors and vitamins
